Hydrogen sulfide biosynthesis in Ruegeria pomeroyi DSS-3

Class: Sulfur metabolism. Proteins placed by automatic annotation (unreviewed entries).

Sub-pathway: sulfite from sulfate
Step 1 of 3: sulfate adenylyltransferase (EC 2.7.7.4); adenylyl-sulfate kinase (EC 2.7.1.25). Genes: sat (SPO0900, Q5LV02)
  sulfate + ATP + H(+) = adenosine 5'-phosphosulfate + diphosphate [RHEA:18133]
  adenosine 5'-phosphosulfate + ATP = 3'-phosphoadenylyl sulfate + ADP + H(+) [RHEA:24152]
